L-proline biosynthesis in Paraburkholderia monticola

Class: Amino-acid biosynthesis. Proteins placed by automatic annotation (unreviewed entries).

Sub-pathway: L-glutamate 5-semialdehyde from L-glutamate
Step 1 of 2: glutamate 5-kinase (EC 2.7.2.11). Genes: proB (CI15_04715, A0A149PZW2)
  L-glutamate + ATP = L-glutamyl 5-phosphate + ADP [RHEA:14877]
Step 2 of 2: glutamate-5-semialdehyde dehydrogenase (EC 1.2.1.41). Genes: proA (CI15_04400, A0A149PZF4)
  L-glutamate 5-semialdehyde + phosphate + NADP(+) = L-glutamyl 5-phosphate + NADPH + H(+) [RHEA:19541]

Sub-pathway: L-proline from L-glutamate 5-semialdehyde
Step 1 of 1: pyrroline-5-carboxylate reductase (EC 1.5.1.2). Genes: proC (CI15_02525, A0A149Q0E7)
  L-proline + NAD(+) = (S)-1-pyrroline-5-carboxylate + NADH + 2 H(+) [RHEA:14105]
  L-proline + NADP(+) = (S)-1-pyrroline-5-carboxylate + NADPH + 2 H(+) [RHEA:14109]
